A KEGG organism pathway
Organism: Cupriavidus necator N-1 (Prokaryotes > Bacteria > Betaproteobacteria > Cupriavidus)
Derived from the reference map by orthology, which does not show that the pathway is active here.

Genes:
CNE_2c01090: response regulator NarL family [K07690]
emrA2 (CNE_1c25890): multidrug resistance protein EmrA [K11003]
lktB (CNE_1c25870): leukotoxin translocation ATP-binding protein LktB [K11004]
CNE_1c20800: outer membrane efflux protein [K12340]
acrC2 (CNE_1c28170): cation/multidrug efflux system outer membrane porin [K12340]
CNE_BB1p14030: type I secretion outer membrane protein TolC family [K12340]

Name of this pathway: Pertussis - Cupriavidus necator N-1
KEGG pathway cnc05133
Class: Human Diseases > Infectious disease: bacterial
